EMBL GEMs Necropsobacter massiliensis FF6: Pyruvate metabolism
Organism: Necropsobacter massiliensis FF6
9 reactions and 15 genes.
The model file names no subsystems; reactions are grouped by the subsystem or pathway that their identifiers have in BiGG, VMH, KEGG or MetaCyc, so a group may be only a fragment of its pathway.

1. Acetate kinase (ACKr), EC 2.7.2.15
   Acetate + ATP <-> Acetyl phosphate + ADP  (cytosol)
   Genes: WP_040975318.1 or WP_040977230.1

2. Phosphotransacetylase (PTAr), EC 2.3.1.8
   Acetyl-CoA + Phosphate <-> Acetyl phosphate + CoA  (cytosol)
   Genes: WP_040977229.1

3. Aldose reductase (acetol) (ALR3)
   Acetol + H+ + NADPH -> (S)-Propane-1,2-diol + NADP+  (cytosol)

4. D-lactate dehydrogenase (LDH_D), EC 1.1.1.28
   D-Lactate + NAD+ <-> H+ + NADH + Pyruvate  (cytosol)
   Genes: WP_040975897.1 or WP_040976362.1

5. Pyruvate formate lyase (PFL), EC 2.3.1.54
   CoA + Pyruvate -> Acetyl-CoA + Formate  (cytosol)
   Genes: WP_032092547.1 or WP_040975513.1 or (WP_032092547.1 and WP_040975515.1) or (WP_040975513.1 and WP_040975515.1) or (WP_040976176.1 and WP_040976177.1) or (WP_032092547.1 and WP_040975513.1 and WP_040975515.1)

6. Acetaldehyde dehydrogenase (acetylating) (ACALD), EC 1.2.1.10
   Acetaldehyde + CoA + NAD+ <-> Acetyl-CoA + H+ + NADH  (cytosol)
   Genes: WP_040977111.1

7. Oxaloacetate decarboxylase (OAADC), EC 4.1.1.3
   H+ + Oxaloacetate -> CO2 + Pyruvate  (cytosol)
   Genes: WP_040976672.1 and WP_040976673.1 and WP_040976674.1

8. Alcohol dehydrogenase  reverse rxn  acetaldehyde   ethanol (ALCD2ir), EC 1.1.1.71
   Acetaldehyde + H+ + NADH -> Ethanol + NAD+  (cytosol)
   Genes: WP_040976660.1

9. Alcohol dehydrogenase (ethanol) (ALCD2x), EC 1.1.1.71
   Ethanol + NAD+ <-> Acetaldehyde + H+ + NADH  (cytosol)
   Genes: WP_040976660.1